MapMan bin: RNA processing > organelle machinery > RNA modification > C-to-U RNA editing > PPR-type RNA editing factor activities > RNA editing factor (SLO2)
Species: Beta vulgaris subsp. vulgaris
Database: MapMan bin assignment (MapMan store resource 534)
Identifier: 16.6.2.2.4.2
Parent bin: RNA processing > organelle machinery > RNA modification > C-to-U RNA editing > PPR-type RNA editing factor activities

Genes assigned to this bin (1):
- bv_005700_mhjr
